Carbohydrate-active enzymes of one genome, by CAZy family (locus or protein name [GenBank protein]).
Glycoside Hydrolases (GH) in 32 proteins; GlycosylTransferases (GT) in 45 proteins; Polysaccharide Lyases (PL) in 4 proteins; Carbohydrate Esterases (CE) in 4 proteins; Auxiliary Activitys (AA) in 1 proteins; Carbohydrate-Binding Modules (CBM) in 9 proteins

GH1
  J3P84_16870 [XXE08978.1]
GH3
  J3P84_20600 (BglX) [XXE05044.1]
  J3P84_09755 (NagZ) [XXE08903.1]
GH13
  J3P84_10735 (TreS) [XXE08278.1]
  J3P84_12295 [XXE08568.1]
  J3P84_15530 (TreS) [XXE04132.1]
  J3P84_10730 [XXE08277.1]
  J3P84_13305 [XXE08761.1]
  J3P84_13300 [XXE08760.1]
GH13+CBM20
  J3P84_18255 [XXE04619.1]
GH15
  J3P84_18450 [XXE04656.1]
GH19
  J3P84_06425 [XXE07475.1]
  J3P84_23430 [XXE05571.1]
GH23
  J3P84_21875 (MltF) [XXE05287.1]
  J3P84_09690 [XXE08082.1]
  J3P84_01705 [XXE06583.1]
  J3P84_09380 [XXE08024.1]
  J3P84_08805 [XXE07918.1]
GH23+CBM50+CBM50
  J3P84_11605 [XXE08445.1]
GH31
  J3P84_03455 [XXE06913.1]
GH37
  J3P84_15135 (TreA) [XXE08946.1]
GH73
  J3P84_08060 (FlgJ) [XXE07774.1]
GH77
  J3P84_12300 (MalQ) [XXE08569.1]
GH102
  J3P84_02305 [XXE06700.1]
GH103
  J3P84_03915 (MltB) [XXE06998.1]
  J3P84_03955 [XXE07003.1]
GH186
  J3P84_05765 [XXE07345.1]
  J3P84_25370 [XXE05935.1]
GT2
  J3P84_17820 [XXE04545.1]
  J3P84_08670 [XXE07892.1]
  J3P84_08700 [XXE07898.1]
  J3P84_24900 [XXE05844.1]
  J3P84_25365 (MdoH) [XXE05934.1]
  J3P84_26520 (PgaC) [XXE06151.1]
  J3P84_17815 [XXE04544.1]
  J3P84_08620 [XXE07882.1]
  J3P84_22065 (Alg8) [XXE09020.1]
  J3P84_15700 [XXE04162.1]
  J3P84_25085 [XXE05879.1]
  J3P84_21745 [XXE05261.1]
  J3P84_08110 [XXE07783.1]
GT2+GT2+GTnc
  J3P84_08075 [XXE07777.1]
GT2+GT4
  J3P84_08690 [XXE07896.1]
GT4
  J3P84_17805 [XXE04542.1]
  J3P84_22710 [XXE05439.1]
  J3P84_24930 [XXE05850.1]
  J3P84_21525 [XXE05219.1]
  J3P84_16880 [XXE04368.1]
GT4+GT2
  J3P84_15690 [XXE04161.1]
GT5
  J3P84_12310 (GlgA) [XXE08571.1]
GT9
  J3P84_24940 (WaaF) [XXE05852.1]
  J3P84_24935 (WaaC) [XXE05851.1]
GT19
  J3P84_06125 (LpxB) [XXE07417.1]
GT28
  J3P84_22220 (MurG) [XXE05350.1]
GT30
  J3P84_24830 (WaaA) [XXE05831.1]
GT35
  J3P84_25500 [XXE05959.1]
GT51
  J3P84_02015 (MtgA) [XXE06643.1]
  J3P84_25230 [XXE05908.1]
  J3P84_04755 (MrcB) [XXE07155.1]
GT104
  J3P84_08895 (EarP) [XXE07936.1]
GT119
  J3P84_22225 (FtsW) [XXE09026.1]
  J3P84_03910 (RodA) [XXE08863.1]
GT121
  J3P84_24740 [XXE05813.1]
GTnc
  J3P84_12620 [XXE08632.1]
  J3P84_24885 [XXE05841.1]
  J3P84_08130 (PseG) [XXE07787.1]
  J3P84_15730 [XXE04167.1]
  J3P84_08610 [XXE07880.1]
GTnc+GT2
  J3P84_15670 [XXE08953.1]
PL5
  J3P84_22095 [XXE09023.1]
PL7
  J3P84_16935 [XXE04378.1]
  J3P84_02395 [XXE06718.1]
  J3P84_02385 [XXE06716.1]
CE4
  J3P84_19740 (PuuE) [XXE04889.1]
CE4+GH153
  J3P84_26525 (PgaB) [XXE06152.1]
CE9
  J3P84_21845 (NagA) [XXE05281.1]
CE11
  J3P84_22190 [XXE05344.1]
AA10
  J3P84_02650 [XXE06766.1]
CBM48+GH13
  J3P84_12305 (TreZ) [XXE08570.1]
  J3P84_10740 (GlgB) [XXE08279.1]
  J3P84_12285 (GlgX) [XXE08566.1]
CBM50
  J3P84_06210 [XXE07433.1]
  J3P84_00540 [XXE06362.1]
  J3P84_24680 [XXE09052.1]
  J3P84_25890 (LysM) [XXE06032.1]

The entry described above is Pseudomonas sp. Z1-29.